Tetrahydrofolate biosynthesis in Mesorhizobium plurifarium

Class: Cofactor biosynthesis. Proteins placed by automatic annotation (unreviewed entries).

Sub-pathway: 2-amino-4-hydroxy-6-hydroxymethyl-7,8-dihydropteridine diphosphate from 7,8-dihydroneopterin triphosphate
Step 3 of 4: dihydroneopterin aldolase (EC 4.1.2.25). Genes: folB (MPL3356_160025, A0A090DFK2)
  7,8-dihydroneopterin = 6-hydroxymethyl-7,8-dihydropterin + glycolaldehyde [RHEA:10540]

Sub-pathway: 7,8-dihydrofolate from 2-amino-4-hydroxy-6-hydroxymethyl-7,8-dihydropteridine diphosphate and 4-aminobenzoate
Step 1 of 2: dihydropteroate synthase (EC 2.5.1.15). Genes: folP (MPL3356_160024, A0A090F5K4)
  (7,8-dihydropterin-6-yl)methyl diphosphate + 4-aminobenzoate = 7,8-dihydropteroate + diphosphate [RHEA:19949]
Step 2 of 2: tetrahydrofolate synthase (EC 6.3.2.17). Genes: folC (MPL3356_30117, A0A090DRM7)
  (6S)-5,6,7,8-tetrahydrofolyl-(gamma-L-Glu)(n) + L-glutamate + ATP = (6S)-5,6,7,8-tetrahydrofolyl-(gamma-L-Glu)(n+1) + ADP + phosphate + H(+) [RHEA:10580]

Sub-pathway: 5,6,7,8-tetrahydrofolate from 7,8-dihydrofolate
Step 1 of 1: dihydrofolate reductase (EC 1.5.1.3). Genes: folA (MPL3356_60375, A0A090G5X3)
  (6S)-5,6,7,8-tetrahydrofolate + NADP(+) = 7,8-dihydrofolate + NADPH + H(+) [RHEA:15009]

Not placed at a step:
Other members. Genes: folK (MPL3356_160026, A0A090F5L0)
